Mureine biosynthesis in Kroppenstedtia eburnea DSM 45196

Genome GCF_013282215.1 (Bacilli); 11 of 11 orthologous groups present.

- MurA, UDP-N-acetylglucosamine enolpyruvyl transferase (COG0766; EC 2.5.1.7): GXN75_RS11150 (WP_076523344.1, 423 aa), GXN75_RS16815 (WP_009710435.1, 433 aa), GXN75_RS17030 (WP_076523731.1, 415 aa)
  phosphoenolpyruvate + UDP-N-acetyl-alpha-D-glucosamine = UDP-N-acetyl-3-O-(1-carboxyvinyl)-alpha-D-glucosamine + phosphate
- MurB, UDP-N-acetylmuramate dehydrogenase (COG0812; 1.3.1.98): GXN75_RS11155 (WP_009709090.1, 302 aa)
  UDP-N-acetyl-alpha-D-muramate + NADP(+) = UDP-N-acetyl-3-O-(1-carboxyvinyl)-alpha-D-glucosamine + NADPH + H(+)
- MurC, UDP-N-acetylmuramate-alanine ligase (COG0773; EC 6.3.2.8): GXN75_RS07180 (WP_143457096.1, 463 aa)
  UDP-N-acetyl-alpha-D-muramate + L-alanine + ATP = UDP-N-acetyl-alpha-D-muramoyl-L-alanine + ADP + phosphate + H(+)
- MurD, UDP-N-acetylmuramoylalanine-D-glutamate ligase (COG0771; EC 6.3.2.9): GXN75_RS11170 (WP_076523346.1, 455 aa)
  UDP-N-acetyl-alpha-D-muramoyl-L-alanine + D-glutamate + ATP = UDP-N-acetyl-alpha-D-muramoyl-L-alanyl-D-glutamate + ADP + phosphate + H(+)
- MurE, UDP-N-acetylmuramyl tripeptide synthase (COG0769; EC 6.3.2.13): GXN75_RS11185 (WP_076523349.1, 492 aa)
  UDP-N-acetyl-alpha-D-muramoyl-L-alanyl-D-glutamate + meso-2,6-diaminopimelate + ATP = UDP-N-acetyl-alpha-D-muramoyl-L-alanyl-gamma-D-glutamyl-meso-2,6-diaminopimelate + ADP + phosphate + H(+)
- MurF, UDP-N-acetylmuramyl pentapeptide synthase (COG0770; EC 6.3.2.10): GXN75_RS09225 (WP_076522992.1, 445 aa), GXN75_RS09535 (WP_159439652.1, 440 aa), GXN75_RS11180 (WP_009709097.1, 463 aa)
  UDP-N-acetyl-alpha-D-muramoyl-L-alanyl-gamma-D-glutamyl-L-lysine + D-alanyl-D-alanine + ATP = UDP-N-acetyl-alpha-D-muramoyl-L-alanyl-gamma-D-glutamyl-L-lysyl-D-alanyl-D-alanine + ADP + phosphate + H(+)
- Rfe, UDP-N-acetylmuramyl pentapeptide phosphotransferase/UDP-N-acetylglucosamine-1-phosphate transferase (COG0472; EC 2.7.8.13): GXN75_RS11175 (WP_009709096.1, 333 aa), GXN75_RS14585 (WP_040388126.1, 327 aa)
  UDP-N-acetyl-alpha-D-muramoyl-L-alanyl-gamma-D-glutamyl-L-lysyl-D-alanyl-D-alanine + di-trans,octa-cis-undecaprenyl phosphate = Mur2Ac(oyl-L-Ala-gamma-D-Glu-L-Lys-D-Ala-D-Ala)-di-trans,octa-cis-undecaprenyl diphosphate + UMP
- MurG, UDP-N-acetylglucosamine:LPS N-acetylglucosamine transferase (COG0707; EC 2.4.1.227): GXN75_RS11160 (WP_009709091.1, 372 aa), GXN75_RS11845 (WP_076526483.1, 371 aa), GXN75_RS15375 (WP_084190202.1, 392 aa)
  Mur2Ac(oyl-L-Ala-gamma-D-Glu-L-Lys-D-Ala-D-Ala)-di-trans,octa-cis-undecaprenyl diphosphate + UDP-N-acetyl-alpha-D-glucosamine = beta-D-GlcNAc-(1->4)-Mur2Ac(oyl-L-Ala-gamma-D-Glu-L-Lys-D-Ala-D-Ala)-di-trans,octa-cis-undecaprenyl diphosphate + UDP + H(+)
- MurI, Glutamate racemase (COG0796; EC 5.1.1.3): GXN75_RS07015 (WP_076524777.1, 280 aa)
  L-glutamate = D-glutamate
- DdlA, D-alanine-D-alanine ligase (COG1181; EC 6.3.2.4): GXN75_RS07080 (WP_009708156.1, 367 aa)
  2 D-alanine + ATP = D-alanyl-D-alanine + ADP + phosphate + H(+)
- Alr, Alanine racemase (COG0787; EC 5.1.1.1): GXN75_RS01825 (WP_076525976.1, 414 aa), GXN75_RS07060 (WP_009708152.1, 391 aa)
  L-alanine = D-alanine
